beta-Lactam resistance - Streptomyces venezuelae
KEGG pathway sve01501
Organism: Streptomyces venezuelae (Prokaryotes > Bacteria > Actinomycetota > Streptomyces)
Genes are placed on KEGG's reference pathway by orthology. The organism may not use every step.
Class: Human Diseases > Drug resistance: antimicrobial

The beta-lactam antibiotics are the most widely used group of antibiotics, which exert their effect by interfering with the structural crosslinking of peptidoglycans in bacterial cell walls. Over the past decades, a rapid increase in the number of beta-lactam-resistant clinical isolates is observed. Bacterial resistance to beta-lactam antibiotics can be achieved by any of the following strategies: producing inactivating enzymes called beta-lactamases, altering the beta-lactam targets of penicillin-binding proteins (PBPs), reducing transport of beta-lactams into the periplasmic space via changes in porins, and using the mechanisms for exclusion of beta-lactams by way of efflux pumps. Resistance may result from intrinsic properties of organisms, through gene mutations, and through plasmid- and transposon-specified genes.

## Interactions and regulation (reference wiring, genes placed by orthology)
- Key: -> activation, -| inhibition, => induced expression, =| repressed expression, --- binding, -+- dissociation, ..> indirect effect, -/- lost interaction, ... state change.
- SVEN_0089 [penP] -| beta-Lactam antibiotics
- beta-Lactam antibiotics -| SVEN_4705 [mrcA]; SVEN_2386 [mrdA]; SVEN_1745 [ftsI]
- beta-Lactam antibiotics -> SVEN_4759 [oppA] group (SVEN_4759 [oppA], SVEN_4765 [oppA], SVEN_4760 [oppB], SVEN_4766 [oppB], SVEN_4761 [oppC], SVEN_4767 [oppC], SVEN_4762 [oppD], SVEN_4768 [oppD], SVEN_4763 [oppF], SVEN_4769 [oppF]) (indirect effect)
- beta-Lactam antibiotics -> hypothetical protein/SVEN_0733 [blaR1]
- SVEN_4759 [oppA] group -> SVEN_2548 [nagZ]/SVEN_4900 [nagZ] (indirect effect)

## Genes
- SVEN_2548: Beta-hexosaminidase [K01207; EC 3.2.1.52]
- SVEN_4900: Beta-hexosaminidase [K01207; EC 3.2.1.52]
- SVEN_4759: Dipeptide-binding ABC transporter, periplasmic substrate-binding component [K15580]
- SVEN_4765: Oligopeptide ABC transporter, periplasmic oligopeptide-binding protein OppA [K15580]
- SVEN_4760: Dipeptide transport system permease protein DppB [K15581]
- SVEN_4766: Oligopeptide transport system permease protein OppB [K15581]
- SVEN_4761: Dipeptide transport system permease protein DppC [K15582]
- SVEN_4767: Oligopeptide transport system permease protein OppC [K15582]
- SVEN_4762: Oligopeptide transport ATP-binding protein OppD [K15583]
- SVEN_4768: Oligopeptide transport ATP-binding protein OppD [K15583]
- SVEN_4763: Oligopeptide transport ATP-binding protein OppF [K10823]
- SVEN_4769: Oligopeptide transport ATP-binding protein OppF [K10823]
- SVEN_0733: Peptidase M48, Ste24p precursor [K02172]
- hypothetical protein (SVEN_4117): putative membrane protein; putative peptidase domain [K02172]
- SVEN_0089: Beta-lactamase [K17836; EC 3.5.2.6]
- SVEN_4705: Multimodular transpeptidase-transglycosylase [K05366; EC 2.4.99.28, 3.4.16.4]
- SVEN_2386: Cell division protein FtsI [K05515; EC 3.4.16.4]
- SVEN_1745: Cell division protein FtsI [K03587; EC 3.4.16.4]
